Organism: Durio zibethinus
Source: MapMan bin assignment (PLAZA 5.0)

Genes assigned to this bin (7):
Duzib168G0640, Duzib187G1524, Duzib106G1320, Duzib114G0994, Duzib128G0773, Duzib170G0025, Duzib168G0461

MapMan bin: Protein biosynthesis > ribosome biogenesis > small ribosomal subunit (SSU) > SSU proteome > component RPS15a
Identifier: 17.1.3.1.17
Parent bin: Protein biosynthesis > ribosome biogenesis > small ribosomal subunit (SSU) > SSU proteome
